Organism: Pediculus humanus corporis. Proteins placed by automatic annotation (unreviewed entries).

Member: 3-hydroxyacyl-[acyl-carrier-protein] dehydratase (EC 4.2.1.59); 3-oxoacyl-[acyl-carrier-protein] reductase (EC 1.1.1.100); beta-ketoacyl-[acyl-carrier-protein] synthase I (EC 2.3.1.41); enoyl-[acyl-carrier-protein] reductase (NADPH, Re-specific) (EC 1.3.1.39); enoyl-[acyl-carrier-protein] reductase (EC 1.3.1.104); oleoyl-[acyl-carrier-protein] hydrolase (EC 3.1.2.14); [acyl-carrier-protein] S-acetyltransferase (EC 2.3.1.38). Genes: 8234817 (E0W0Z3)
  a (3R)-hydroxyacyl-[ACP] = a (2E)-enoyl-[ACP] + H2O [RHEA:13097]
  (3R)-hydroxydecanoyl-[ACP] = (2E)-decenoyl-[ACP] + H2O [RHEA:41860]
  a (3R)-hydroxyacyl-[ACP] + NADP(+) = a 3-oxoacyl-[ACP] + NADPH + H(+) [RHEA:17397]
  a fatty acyl-[ACP] + malonyl-[ACP] + H(+) = a 3-oxoacyl-[ACP] + holo-[ACP] + CO2 [RHEA:22836]
  hexanoyl-[ACP] + malonyl-[ACP] + H(+) = 3-oxooctanoyl-[ACP] + holo-[ACP] + CO2 [RHEA:41836]
  octanoyl-[ACP] + malonyl-[ACP] + H(+) = 3-oxodecanoyl-[ACP] + holo-[ACP] + CO2 [RHEA:41852]
  tetradecanoyl-[ACP] + malonyl-[ACP] + H(+) = 3-oxohexadecanoyl-[ACP] + holo-[ACP] + CO2 [RHEA:41900]
  dodecanoyl-[ACP] + malonyl-[ACP] + H(+) = 3-oxotetradecanoyl-[ACP] + holo-[ACP] + CO2 [RHEA:41884]
  decanoyl-[ACP] + malonyl-[ACP] + H(+) = 3-oxododecanoyl-[ACP] + holo-[ACP] + CO2 [RHEA:41868]
  butanoyl-[ACP] + malonyl-[ACP] + H(+) = 3-oxohexanoyl-[ACP] + holo-[ACP] + CO2 [RHEA:41820]
  a 2,3-saturated acyl-[ACP] + NADP(+) = a (2E)-enoyl-[ACP] + NADPH + H(+) [RHEA:22564]
  (3R)-hydroxyhexadecanoyl-[ACP] = (2E)-hexadecenoyl-[ACP] + H2O [RHEA:41908]
  3-oxooctanoyl-[ACP] + NADPH + H(+) = (3R)-hydroxyoctanoyl-[ACP] + NADP(+) [RHEA:41840]
  (3R)-hydroxytetradecanoyl-[ACP] = (2E)-tetradecenoyl-[ACP] + H2O [RHEA:41892]
  (3R)-hydroxyoctanoyl-[ACP] = (2E)-octenoyl-[ACP] + H2O [RHEA:41844]
  3-oxobutanoyl-[ACP] + NADPH + H(+) = (3R)-hydroxybutanoyl-[ACP] + NADP(+) [RHEA:41804]
  (3R)-hydroxyhexanoyl-[ACP] = (2E)-hexenoyl-[ACP] + H2O [RHEA:41828]
  3-oxodecanoyl-[ACP] + NADPH + H(+) = (3R)-hydroxydecanoyl-[ACP] + NADP(+) [RHEA:41856]
  (3R)-hydroxybutanoyl-[ACP] = (2E)-butenoyl-[ACP] + H2O [RHEA:41808]
  (2E)-butenoyl-[ACP] + NADPH + H(+) = butanoyl-[ACP] + NADP(+) [RHEA:41812]
  3-oxohexadecanoyl-[ACP] + NADPH + H(+) = (3R)-hydroxyhexadecanoyl-[ACP] + NADP(+) [RHEA:41904]
  3-oxohexanoyl-[ACP] + NADPH + H(+) = (3R)-hydroxyhexanoyl-[ACP] + NADP(+) [RHEA:41824]
  hexadecanoyl-[ACP] + malonyl-[ACP] + H(+) = 3-oxooctadecanoyl-[ACP] + holo-[ACP] + CO2 [RHEA:41916]
  (3R)-hydroxydodecanoyl-[ACP] = (2E)-dodecenoyl-[ACP] + H2O [RHEA:41876]
  3-oxooctadecanoyl-[ACP] + NADPH + H(+) = (3R)-hydroxyoctadecanoyl-[ACP] + NADP(+) [RHEA:41920]
  (2E)-decenoyl-[ACP] + NADPH + H(+) = decanoyl-[ACP] + NADP(+) [RHEA:41864]
  (2E)-dodecenoyl-[ACP] + NADPH + H(+) = dodecanoyl-[ACP] + NADP(+) [RHEA:41880]
  hexadecanoyl-[ACP] + H2O = hexadecanoate + holo-[ACP] + H(+) [RHEA:41932]
  tetradecanoyl-[ACP] + H2O = tetradecanoate + holo-[ACP] + H(+) [RHEA:30123]
  (2E)-octadecenoyl-[ACP] + NADPH + H(+) = octadecanoyl-[ACP] + NADP(+) [RHEA:41928]
  (2E)-octenoyl-[ACP] + NADPH + H(+) = octanoyl-[ACP] + NADP(+) [RHEA:41848]
  (3R)-hydroxyoctadecanoyl-[ACP] = (2E)-octadecenoyl-[ACP] + H2O [RHEA:41924]
  (2E)-tetradecenoyl-[ACP] + NADPH + H(+) = tetradecanoyl-[ACP] + NADP(+) [RHEA:41896]
  holo-[ACP] + acetyl-CoA = acetyl-[ACP] + CoA [RHEA:41788]
  (2E)-hexenoyl-[ACP] + NADPH + H(+) = hexanoyl-[ACP] + NADP(+) [RHEA:41832]
  (2E)-hexadecenoyl-[ACP] + NADPH + H(+) = hexadecanoyl-[ACP] + NADP(+) [RHEA:41912]
  3-oxododecanoyl-[ACP] + NADPH + H(+) = (3R)-hydroxydodecanoyl-[ACP] + NADP(+) [RHEA:41872]
  acetyl-[ACP] + malonyl-[ACP] + H(+) = 3-oxobutanoyl-[ACP] + holo-[ACP] + CO2 [RHEA:41800]
  3-oxotetradecanoyl-[ACP] + NADPH + H(+) = (3R)-hydroxytetradecanoyl-[ACP] + NADP(+) [RHEA:41888]
Member: very-long-chain (3R)-3-hydroxyacyl-CoA dehydratase (EC 4.2.1.134). Genes: 8231291 (E0VBY6), 8239203 (E0VMB9)
  a very-long-chain (3R)-3-hydroxyacyl-CoA = a very-long-chain (2E)-enoyl-CoA + H2O [RHEA:45812]
Other members. Genes: 8231386 (E0VC74)

Pathway: fatty acid biosynthesis (lipid metabolism) in Pediculus humanus corporis.
